A KEGG organism pathway
Organism: Blattabacterium punctulatus (Prokaryotes > Bacteria > Bacteroidota > Blattabacterium)
The steps and any description are KEGG's general ones. This genome's genes are matched to them by orthology.
Only part of this genome's gene assignments is listed here.

## Reaction sequence 1 (genes listed for only part of it)
1. 5-Phospho-alpha-D-ribose 1-diphosphate <=> 1-(5-Phospho-D-ribosyl)-ATP. Reaction R01071.
2. 1-(5-Phospho-D-ribosyl)-ATP => Phosphoribosyl-AMP. Reaction R04035.
3. Phosphoribosyl-AMP => 5-(5-Phospho-D-ribosylaminoformimino)-1-(5-phosphoribosyl)-imidazole-4-carboxamide. Reaction R04037.
4. 5-(5-Phospho-D-ribosylaminoformimino)-1-(5-phosphoribosyl)-imidazole-4-carboxamide <=> N-(5'-Phospho-D-1'-ribulosylformimino)-5-amino-1-(5''-phospho-D-ribosyl)-4-imidazolecarboxamide (R04640, EC 5.3.1.16). Catalysed by phosphoribosylformimino-5-aminoimidazole carboxamide ribotide isomerase: hisA (DM780_02070).
5. N-(5'-Phospho-D-1'-ribulosylformimino)-5-amino-1-(5''-phospho-D-ribosyl)-4-imidazolecarboxamide => D-erythro-1-(Imidazol-4-yl)glycerol 3-phosphate. N-(5'-Phospho-D-1'-ribulosylformimino)-5-amino-1-(5''-phospho-D-ribosyl)-4-imidazolecarboxamide + L-Glutamine <=> D-erythro-1-(Imidazol-4-yl)glycerol 3-phosphate + 1-(5'-Phosphoribosyl)-5-amino-4-imidazolecarboxamide + L-Glutamate (R04558, EC 4.3.2.10). Catalysed by imidazole glycerol-phosphate synthase subunit HisH: hisH (DM780_02065).
6. D-erythro-1-(Imidazol-4-yl)glycerol 3-phosphate => 3-(Imidazol-4-yl)-2-oxopropyl phosphate. Reaction R03457.
7. 3-(Imidazol-4-yl)-2-oxopropyl phosphate <=> L-Histidinol phosphate. L-Histidinol phosphate + 2-Oxoglutarate <=> 3-(Imidazol-4-yl)-2-oxopropyl phosphate + L-Glutamate (R03243, EC 2.6.1.9). Catalysed by histidinol-phosphate aminotransferase: hisC (DM780_02055).
8. L-Histidinol phosphate => L-Histidinol. Reaction R03013.
9. L-Histidinol => L-Histidinal. L-Histidinol + NAD+ <=> L-Histidinal + NADH + H+ (R03012, EC 1.1.1.23). Catalysed by histidinol dehydrogenase: hisD (DM780_02050).
10. L-Histidinal => L-Histidine. L-Histidinal + H2O + NAD+ <=> L-Histidine + NADH + H+ (R01163, EC 1.1.1.23). Catalysed by histidinol dehydrogenase: hisD.

This pathway is Histidine metabolism - Blattabacterium punctulatus.
KEGG pathway bpun00340
Class: Metabolism > Amino acid metabolism

## Modules complete in this genome
* Histidine biosynthesis, PRPP => histidine (M00026)
